Organism: Thermovirga lienii DSM 17291. Proteins placed by automatic annotation (unreviewed entries).

Sub-pathway: L-alanine and anthranilate from L-kynurenine
Step 1 of 1: kynureninase (EC 3.7.1.3). Genes: kynU (Tlie_0145, G7V5Y6)
  L-kynurenine + H2O = anthranilate + L-alanine + H(+) [RHEA:16813]
  3-hydroxy-L-kynurenine + H2O = 3-hydroxyanthranilate + L-alanine + H(+) [RHEA:25143]

Pathway: L-kynurenine degradation (amino-acid degradation) in Thermovirga lienii DSM 17291.
